Organism: Halomonas nitroreducens. Proteins placed by automatic annotation (unreviewed entries).

Member: apolipoprotein N-acyltransferase (EC 2.3.1.269). Genes: lnt (EKG36_19480, A0A431UZ27)
  N-terminal S-1,2-diacyl-sn-glyceryl-L-cysteinyl-[lipoprotein] + a glycerophospholipid = N-acyl-S-1,2-diacyl-sn-glyceryl-L-cysteinyl-[lipoprotein] + a 2-acyl-sn-glycero-3-phospholipid + H(+) [RHEA:48228]

Pathway: lipoprotein biosynthesis (N-acyl transfer) (protein modification) in Halomonas nitroreducens.
